Gut microbiome atlas model msp_0542, a genome-scale metabolic model of [Clostridiaceae] bacterium CIM:MAG 755 / [Clostridium] sp. CAG:230 (metagenomic species pangenome msp_0542): subsystems with one or two reactions
The model file names no subsystems; reactions are grouped by the subsystem or pathway that their identifiers have in BiGG, VMH, KEGG or MetaCyc, so a group may be only a fragment of its pathway.

(aminomethyl)phosphonate degradation
- H2O + PPi → 2 Phosphate + 2 H+ in the cytosol. Pyrophosphate phosphohydrolase (EC 3.6.1.1), no gene assigned.

superoxide radicals degradation
- 2 O2- → O2 + H2O2 in the cytosol. Superoxide:superoxide oxidoreductase (EC 1.15.1.1), no gene assigned.

glucose and glucose-1-phosphate degradation
- H2O + Glucose-1-phosphate → Phosphate + D-Glucose + H+ in the cytosol. D-Glucose-1-phosphate phosphohydrolase (EC 3.1.3.10), no gene assigned.

D-Alanine metabolism
- L-Alanine ⇌ D-Alanine in the cytosol. L-Alanine racemase (EC 5.1.1.1), no gene assigned.
- ATP + 2 D-Alanine → ADP + Phosphate + H+ + Ala-Ala in the cytosol. D-AlanineD-Alanine ligase (ADP-forming) (EC 6.3.2.4), no gene assigned.

superpathway of chorismate metabolism
- H2O + GTP → Formate + H+ + 7,8-Dihydroneopterin 3'-triphosphate in the cytosol. GTP 7,8-8,9-dihydrolase (EC 3.5.4.16), no gene assigned.

S-methyl-5-thio-alpha-D-ribose 1-phosphate degradation II
- MTTL + O-Acetyl-L-homoserine → Acetate + L-Methionine + H+ in the cytosol. O-Acetyl-L-homoserine acetate-lyase (adding methanethiol) (EC 2.5.1.49, 4.2.99.10), no gene assigned.

guaiacol biosynthesis
- S-Adenosyl-L-methionine + Catechol → S-Adenosyl-homocysteine + H+ + Guaiacol in the cytosol. S-Adenosyl-L-methionine:catechol O-methyltransferase (EC 2.1.1.6), no gene assigned.

sorbitol biosynthesis II
- D-Glucose + D-Fructose → Gluconolactone + Sorbitol in the cytosol. D-Glucose:D-fructose oxidoreductase (EC 1.1.99.28), no gene assigned.

choline-O-sulfate degradation
- H2O + Choline sulfate → Sulfate + H+ + Choline in the cytosol. Choline sulfate sulfohydrolase (EC 3.1.6.6), no gene assigned.

Biotin metabolism
- PPi + Biotinyl-5-AMP → ATP + H+ + BIOT in the cytosol. Biotin:CoA ligase (AMP-forming) (EC 6.2.1.11, 6.3.4.9, 6.3.4.10, 6.3.4.11, 6.3.4.15), no gene assigned.
- Biotinyl-5-AMP + Apo-[carboxylase] → AMP + Holo-[carboxylase] in the cytosol. Biotinyl-5'-AMP:apo-[carboxylase] ligase (AMP-forming) (EC 6.3.4.9, 6.3.4.10, 6.3.4.11, 6.3.4.15), no gene assigned.

Fatty acid elongation
- CoA + 3-Oxohexanoyl-CoA → Acetyl-CoA + Butyryl-CoA in the cytosol. Acetyl-CoA:acetyl-CoA C-acetyltransferase (EC 2.3.1.9, 2.3.1.16), no gene assigned.

Inositol phosphate metabolism
- H2O + Inositol 1-phosphate → Phosphate + H+ + L-Inositol in the cytosol. myo-Inositol 1-phosphate phosphahydrolase (EC 3.1.3.25), no gene assigned.
- H2O + Inositol 4-phosphate → Phosphate + H+ + L-Inositol in the cytosol. myo-Inositol 4-phosphate phosphahydrolase (EC 3.1.3.25), no gene assigned.

Toluene degradation
- H2O + NAD + p-Hydroxybenzaldehyde → NADH + 2 H+ + 4-Hydroxybenzoate in the cytosol. 4-hydroxybenzaldehyde:NAD+ oxidoreductase (EC 1.2.1.28, 1.2.1.64, 1.2.1.67), no gene assigned.

Synthesis and degradation of ketone bodies
- HMG-CoA ⇌ Acetyl-CoA + Acetoacetate in the cytosol. (S)-3-Hydroxy-3-methylglutaryl-CoA acetoacetate-lyase (EC 4.1.3.4), no gene assigned.

D-arabinose degradation II
- D-Arabinose ⇌ D-Ribulose in the cytosol. D-Arabinose ketol-isomerase (EC 5.3.1.3), no gene assigned.

sedoheptulose bisphosphate bypass
- ATP + Sedoheptulose7-phosphate → ADP + Sedoheptulose 1,7-bisphosphate in the cytosol. ATP:Sedoheptulose 7-phosphate 1-phosphotransferase (EC 2.7.1.11), no gene assigned.

L-lysine biosynthesis I
- Pyruvate + L-Aspartate4-semialdehyde → 2 H2O + H+ + Dihydrodipicolinate in the cytosol. L-Aspartate-4-semialdehyde hydro-lyase (adding pyruvate and (EC 4.2.1.52), no gene assigned.

Polyketide sugar unit biosynthesis
- 2-Oxoglutarate + dTDP-4-amino-4,6-dideoxy-D-glucose → L-Glutamate + dTDP-4-oxo-6-deoxy-D-glucose in the cytosol. dTDP-4-amino-4,6-dideoxy-D-glucose:2-oxoglutarate aminotransferase (EC 2.6.1.33), no gene assigned.

methylglyoxal degradation VI
- NADH + H+ + D-Lactaldehyde → NAD + (R)-1,2-Propanediol in the cytosol. (R)-Propane-1,2-diol:NAD+ oxidoreductase (EC 1.1.1.77), no gene assigned.

Tryptophan metabolism
- 2 H2O + 3-Indoleacetonitrile ⇌ NH3 + Indoleacetate in the cytosol. 3-Indoleacetonitrile aminohydrolase (EC 3.5.5.1), no gene assigned.
- H2O + Indole-3-acetamide → NH3 + Indoleacetate in the cytosol. Indole-3-acetamide amidohydrolase (EC 3.5.1.4), no gene assigned.

superpathway of seleno-compound metabolism
- O-Acetyl-L-serine + Selenide ⇌ Acetate + H+ + Selenocysteine in the cytosol. O3-Acetyl-L-serine acetate-lyase (adding hydrogen sulfide) (EC 2.5.1.47), no gene assigned.

Caprolactam degradation
- H2O + 2-Oxepanone → H+ + 6-Hydroxyhexanoate in the cytosol. epsilon-Caprolactone lactonohydrolase (EC 3.1.1.17), no gene assigned.
- FADH2 + 5-Carboxy-2-pentenoyl-CoA → FAD + Adipyl-CoA in the cytosol. dicarboxylate acyl-coa dehydrogenase (c6:0) (EC 1.3.99.-), no gene assigned.

D-Arginine and D-ornithine metabolism
- H2O + NADP + 2,4-Diaminopentanoate ⇌ NADPH + NH3 + H+ + 2-Amino-4-oxopentanoate in the cytosol. D-threo-2,4-diaminopentanoate:NADP+ oxidoreductase(phosphorylating) (EC 1.2.1.12, 1.4.1.12), no gene assigned.

enterobacterial common antigen biosynthesis
- 2-Oxoglutarate + dTDP-4-amino-4,6-dideoxy-D-galactose → L-Glutamate + dTDP-4-oxo-6-deoxy-D-glucose in the cytosol. dTDP-4-amino-4,6-dideoxy-D-galactose:2-oxoglutarate aminotransferase (EC 2.6.1.59, 2.6.1.33), no gene assigned.

lactose degradation II
- H2O + 3-Ketolactose → beta-D-Glucose + 3-Keto-beta-D-galactose in the cytosol. 3-Ketolactose galactohydrolase (EC 3.2.1.23), no gene assigned.

Chlorocyclohexane and chlorobenzene degradation
- H2O + Chloroacetic acid ⇌ H+ + Cl- + Glycolate in the cytosol. Chloroacetic acid halidohydrolase (EC 3.8.1.2, 3.8.1.3), no gene assigned.

Xylene degradation
- Pyruvate + Propanal ⇌ 4-Hydroxy-2-oxohexanoate in the cytosol. 4-hydroxy-2-oxopentanoate aldolase(p-xylene) (EC 4.1.3.-), no gene assigned.

Styrene degradation
- H2O + Acrylamide → NH3 + Acrylate in the cytosol. AMID5 (EC 3.5.1.4), no gene assigned.
- NH3 + PACT → 2 H2O + H+ + Benzyl cyanide in the cytosol. phenylacetonitrile aminohydrolase (EC 3.5.5.1), no gene assigned.

poly(ribitol phosphate) wall teichoic acid biosynthesis I (B. subtilis)
- UDP-N-acetyl-D-mannosamine + Undecaprenyl diphospho N-acetyl-glucosamine ⇌ UDP + N-Acetyl-beta-D-mannosaminyl-1,4-N-acetyl-D- glucosaminyldiphosphoundecaprenol in the cytosol. UDP-N-acetyl-D-mannosamine:N-acetyl-beta-D- (EC 2.4.1.187), no gene assigned.

acetyl-CoA fermentation to butanoate II
- NADPH + H+ + Acetoacetyl-CoA → NADP + 3-Hydroxybutanoyl-CoA in the cytosol. (S)-3-Hydroxybutanoyl-CoA:NADP+ oxidoreductase (EC 1.1.1.157), no gene assigned.

Biosynthesis of ansamycins
- ribose-5-phosphate + Aminofructose 6-phosphate → Sedoheptulose7-phosphate + Iminoerythrose 4-phosphate in the cytosol. sedoheptulose-7-phosphate:D-glyceraldehyde-3-phosphate (EC 2.2.1.1), no gene assigned.

Naphthalene degradation
- NADH + H+ + 1-Naphthaldehyde → NAD + 1-Naphthalenemethanol in the cytosol. alcohol:NAD+ oxidoreductase (EC 1.1.1.1), no gene assigned.
- NADH + H+ + 2-Naphthaldehyde → NAD + (2-Naphthyl)methanol in the cytosol. alcohol:NAD+ oxidoreductase (EC 1.1.1.1), no gene assigned.

adenosylcobalamin biosynthesis II (aerobic)
- S-Adenosyl-homocysteine + H+ + Precorrin 2 → S-Adenosyl-L-methionine + Precorrin 1 in the cytosol. S-adenosyl-L-methionine:precorrin-1 C-methyltransferase (EC 2.1.1.107), no gene assigned.
- S-Adenosyl-homocysteine + H+ + Precorrin 1 → S-Adenosyl-L-methionine + UroporphyrinogenIII in the cytosol. S-adenosyl-L-methionine:uroporphyrinogen-III C-methyltransferase (EC 2.1.1.107), no gene assigned.

fluoroacetate and fluorothreonine biosynthesis
- L-Threonine + Fluoroacetaldehyde ⇌ Acetaldehyde + 4-Fluoro-L-threonine in the cytosol. fluoroacetaldehyde:L-threonine aldehydetransferase (EC 2.2.1.8), no gene assigned.

long-chain fatty acid activation
- ATP + CoA + H+ + Myristic acid → PPi + AMP + Myristoyl-CoA in the cytosol. fatty-acid--CoA ligase (tetradecanoate) (EC 6.2.1.3), no gene assigned.

N-Glycan biosynthesis
- GDP-mannose + Dolichyl phosphate ⇌ GDP + Dolichyl phosphate D-mannose in the cytosol. GDPmannose:dolichyl-phosphate O-beta-D-mannosyltransferase (EC 2.4.1.83), no gene assigned.

S-adenosyl-L-methionine cycle I
- S-Ribosylhomocysteine → Homocysteine + 4-5-dihydroxy-2-3-pentanedione in the cytosol. S-(5-deoxy-D-ribos-5-yl)-L-homocysteine homocysteine-lyase (EC 4.4.1.21), no gene assigned.

Ether lipid metabolism
- Acyl-CoA + 1-Alkyl-sn-glycero-3-phosphate → CoA + 2-Acyl-1-alkyl-sn-glycero-3-phosphate in the cytosol. Acetyl-CoA:1-alkyl-sn-glycero-3-phosphate 2-O-acetyltransferase (EC 2.3.1.51), no gene assigned.

Glycosphingolipid biosynthesis - ganglio series
- H2O + GM2 → N-Acetyl-D-chondrosamine + GM3 in the cytosol. N-Acetyl-D-galactosaminyl-(N-acetylneuraminyl)-D-galactosyl-D- (EC 3.2.1.52), no gene assigned.

UREA CYCLE
- 2 ATP + NH3 + H2CO3 → 2 ADP + Phosphate + H+ + Carbamoylphosphate in the cytosol. rxn07456 (EC 6.3.5.5), no gene assigned.

vancomycin resistance I
- H2O + Ala-Ala ⇌ 2 D-Alanine in the cytosol. D-Ala-D-Ala dipeptidase (EC 3.4.13.22, 3.4.17.14), no gene assigned.

Ascorbate and aldarate metabolism
- H2O + L-Galactose 1-phosphate → Phosphate + H+ + L-Galactose in the cytosol. rxn07489 (EC 3.1.3.-), no gene assigned.

Biosynthesis of unsaturated fatty acids
- NADPH + H+ + 3-Oxostearoyl-CoA → NADP + 3-Hydroxystearoyl-CoA in the cytosol. rxn07573 (EC 1.1.1.-), no gene assigned.

heptadecane biosynthesis
- ATP + H+ + ocdca + ACP ⇌ PPi + AMP + Octadecanoyl-ACP in the cytosol. acyl-[acyl-carrier-protein] synthetase  (n-C18:0) (EC 6.2.1.20), no gene assigned.

9-decynoate biosynthesis
- ATP + H+ + Decanoate + ACP ⇌ PPi + AMP + Decanoyl-ACP in the cytosol. acyl-[acyl-carrier-protein] synthetase  (n-C10:0) (EC 6.2.1.20), no gene assigned.

superpathway of fatty acid biosynthesis II (plant)
- NADH + H+ + (2E)-Hexadecenoyl-[acp] → NAD + Palmitoyl-ACP in the cytosol. enoyl-[acyl-carrier-protein] reductase (NADH) (n-C16:0) (EC 1.3.1.9), no gene assigned.

superpathway of branched chain amino acid biosynthesis
- NADPH + H+ + 2-Aceto-2-hydroxybutanoate → NADP + 2,3-Dihydroxy-3-methylvalerate in the cytosol. ketol-acid reductoisomerase (2-Acetolactate) (EC 1.1.1.86), no gene assigned.

superpathway of phospholipid biosynthesis I (bacteria)
- Glycerol-3-phosphate + strcoa → CoA + 1-octadecanoyl-sn-glycerol 3-phosphate in the cytosol. stearoyl-glycerol-3-phosphate O-acyltransferase (EC 2.3.1.15), no gene assigned.

Flavone and flavonol biosynthesis
- H2O + Luteolin 7-O-[beta-D-glucuronosyl-(1->2)-beta-D-glucuronide]-4'-O-beta-D- glucuronide → Glucuronate + Luteolin 7-O-beta-D-diglucuronide in the cytosol. beta-D-glucuronoside glucuronosohydrolase (EC 3.2.1.31), no gene assigned.

sulfide oxidation III (persulfide dioxygenase)
- H2O + O2 + S-Sulfanylglutathione → GSH + Sulfite in the cytosol. S-sulfanylglutathione:oxygen oxidoreductase (EC 1.13.11.18), no gene assigned.

Chloroalkane and chloroalkene degradation
- NAD + trans-3-Chloro-2-propene-1-ol ⇌ NADH + H+ + 3-Chloroallyl aldehyde in the cytosol. trans-3-Chloro-2-propene-1-ol:NAD+ oxidoreductase (EC 1.1.1.1), no gene assigned.
- NAD + cis-3-Chloro-2-propene-1-ol ⇌ NADH + H+ + cis-3-Chloroallyl aldehyde in the cytosol. cis-3-Chloro-2-propene-1-ol:NAD+ oxidoreductase (EC 1.1.1.1), no gene assigned.

ketogluconate metabolism
- NADP + L-Sorbosonate ⇌ NADPH + H+ + 2,5-diketo-D-gluconate in the cytosol. 2-dehydro-L-idonate:NADP+ 5-oxidoreductase (EC 1.1.1.274), no gene assigned.

Limonene and pinene degradation
- H2O + (4S,7R)-4-Isopropenyl-7-methyl-2-oxo-oxepanone → (3S)-6-Hydroxy-3-isopropenyl-heptanoate in the cytosol. 4-isopropenyl-7-methyloxepan-2-one lactonohydrolase (EC 3.1.1.83), no gene assigned.

ATP biosynthesis
- ADP [cytosol] + Phosphate [cytosol] + 4 H+ [extracellularC] → H2O [cytosol] + ATP [cytosol] + 3 H+ [cytosol]. ATP synthase (four protons for one ATP) (periplasm) (EC 3.6.3.14, 7.1.2.2), no gene assigned.

L-leucine degradation I
- ADP + Phosphate + Isovaleryl-CoA → ATP + CoA + Isovaleric acid in the cytosol. 4-Methyl-2-oxopentanoate:NAD+ oxidoreductase (EC 1.2.1.25), no gene assigned.